# histidine metabolic pathway

Organism: Sus scrofa
Source: Rat Genome Database Pathway Ontology annotations
Evidence codes: ISO sequence orthology

Those metabolic reactions involved in the synthesis, utilization and/or degradation of histidine, an essential amino acid which can act as either a proton donor or a proton acceptor. While the synthesis and degradation pathways of histidine are present in microorganisms, histidine can be acted upon by eukaryotic enzymes. Histidine is the precursor of histamine, is involved in immune responses and also acts as a neurotransmitter.

Genes annotated directly: ISO from SMPDB (17):
HARS2, CNDP2, CARNMT1, MAOA, ALDH3A1, HARS1, HDC, CARNS1, CNDP1, HNMT, UROC1, ALDH2, AOC1, PRMT3, AMDHD1, HAL, FTCD

Identifier: PW:0000051
Parent terms: is a hydrophilic amino acid metabolic pathway; is a amino acid metabolic pathway (KEGG)
